One subsystem of Gut microbiome atlas model msp_1993, a genome-scale metabolic model of unclassified Clostridiales 5 (metagenomic species pangenome msp_1993): 3 reactions.
The model file names no subsystems; reactions are grouped by the subsystem or pathway that their identifiers have in BiGG, VMH, KEGG or MetaCyc, so a group may be only a fragment of its pathway.

1. Biotin:CoA ligase (AMP-forming), EC 6.2.1.11, 6.3.4.9, 6.3.4.10, 6.3.4.11, 6.3.4.15
   PPi + Biotinyl-5-AMP => ATP + H+ + BIOT  (cytosol)

2. 6-Carboxyhexanoyl-CoA:L-alanine C-carboxyhexanoyltransferase, EC 2.3.1.47
   L-Alanine + H+ + Pimeloyl-CoA => CoA + CO2 + 8-Amino-7-oxononanoate  (cytosol)

3. Biotinyl-5'-AMP:apo-[carboxylase] ligase (AMP-forming), EC 6.3.4.9, 6.3.4.10, 6.3.4.11, 6.3.4.15
   Biotinyl-5-AMP + Apo-[carboxylase] => AMP + Holo-[carboxylase]  (cytosol)

Subsystem: Biotin metabolism